Organism: Oropetium thomaeum
Source: MapMan bin assignment (PLAZA 5.0)

Genes assigned to this bin (1):
- Ot_Chr5_g03288

MapMan bin: Cell cycle organisation > DNA replication > preinitiation > MCM replicative DNA helicase complex > component MCM6
Identifier: 13.2.1.2.5
Parent bin: Cell cycle organisation > DNA replication > preinitiation > MCM replicative DNA helicase complex
